L-homocysteine biosynthesis in Xanthobacter tagetidis

Class: Amino-acid biosynthesis. Proteins placed by automatic annotation (unreviewed entries).

Sub-pathway: L-homocysteine from S-adenosyl-L-homocysteine
Step 1 of 1: adenosylhomocysteinase (EC 3.13.2.1). Genes: ahcY (D9R14_07150, A0A3L7AL64)
  S-adenosyl-L-homocysteine + H2O = L-homocysteine + adenosine [RHEA:21708]
